Phosphatidylglycerol biosynthesis in Geopseudomonas guangdongensis

Class: Phospholipid metabolism. Proteins placed by automatic annotation (unreviewed entries).

Sub-pathway: phosphatidylglycerol from CDP-diacylglycerol
Step 2 of 2: phosphatidylglycerophosphatase (EC 3.1.3.27). Genes: SAMN05216580_1367 (A0A1H2FRN5)
  a 1,2-diacyl-sn-glycero-3-phospho-(1'-sn-glycero-3'-phosphate) + H2O = a 1,2-diacyl-sn-glycero-3-phospho-(1'-sn-glycerol) + phosphate [RHEA:33751]
